MapMan bin: RNA biosynthesis > RNA polymerase II-dependent transcription > transcription initiation > SNAP snRNA transcription factor complex
Species: Selaginella moellendorffii
Database: MapMan bin assignment (PLAZA 5.0)
Identifier: 15.3.3.7
Parent bin: RNA biosynthesis > RNA polymerase II-dependent transcription > transcription initiation
Child terms with annotated genes: RNA biosynthesis > RNA polymerase II-dependent transcription > transcription initiation > SNAP snRNA transcription factor complex > component SNAPC1 (1); RNA biosynthesis > RNA polymerase II-dependent transcription > transcription initiation > SNAP snRNA transcription factor complex > component SNAPC3/SRD2 (1); RNA biosynthesis > RNA polymerase II-dependent transcription > transcription initiation > SNAP snRNA transcription factor complex > component SNAPC4 (1)

RNA biosynthesis > RNA polymerase II-dependent transcription > transcription initiation > SNAP snRNA transcription factor complex > component SNAPC1 (1):
SMO358G0132

RNA biosynthesis > RNA polymerase II-dependent transcription > transcription initiation > SNAP snRNA transcription factor complex > component SNAPC3/SRD2 (1):
- SMO358G0740

RNA biosynthesis > RNA polymerase II-dependent transcription > transcription initiation > SNAP snRNA transcription factor complex > component SNAPC4 (1):
- SMO356G0228
